One subsystem of iMM1865 (Mouse-GEM), a genome-scale metabolic model of Mus musculus: 164 reactions and 115 genes.

reaction | equation | compartment | EC | gene rule | PMID
Acetylcholinesterase | H2O + Acetylcholine → H+ + Acetate + Choline | extracellular | 3.1.1.7, 3.1.1.8 | Ache | -
Choline O-acetyltransferase | Acetyl Coenzyme A + Choline ⇌ Acetylcholine + CoA | nucleus | 2.3.1.6 | Chat | -
Diacylglycerol phosphate kinase (homo sapiens) | ATP + Diglyceride → H+ + ADP + Phosphatidate | nucleus | - | Dgkz or Dgki | -
Glycerol kinase | ATP + Glycerol → H+ + ADP + Glycerol 3-Phosphate | mitochondrion | 2.7.1.30 | Gk or Gk2 | -
Glycerol 3 phosphate dehydrogenase  NAD   mitochondrial | NAD+ + Glycerol 3-Phosphate → H+ + NADH + Dihydroxyacetone Phosphate | mitochondrion | 1.1.1.8, 1.1.1.94 | - | -
CDP-Diacylglycerol-Glycerol-3-Phosphate 3-Phosphatidyltransferase | Cytidine-5'-Diphosphate-Diacylglycerol + Glycerol 3-Phosphate → H+ + Cytidine 5'-Monophosphate + Phosphatidyl Glycerol Phosphate | mitochondrion | - | Pgs1 | -
Transport of Phosphatidyl Glycerol Phosphate, Mitochondrial | H2O + Phosphatidyl Glycerol Phosphate → Orthophosphate + Phosphatidylglycerol | mitochondrion | - | - | -
CDP-Diacylglycerol:Phosphatidylglycerol 3-Phosphatidyltransferase | Cytidine-5'-Diphosphate-Diacylglycerol + Phosphatidylglycerol → H+ + Cytidine 5'-Monophosphate + Cardiolipin | mitochondrion | - | Crls1 | -
Platelet-activating factor acetylhydrolase | H2O + 1-Alkyl 2-Acteylglycerol 3-Phosphocholine → H+ + Acetate + 1-Alkyl 2-Lysoglycerol 3-Phosphocholine | extracellular | - | Pla2g7 | -
Choline phosphatase | H2O + Phosphatidylcholine → H+ + Choline + Phosphatidate | Golgi | - | Pld1 | -
Phosphatidylethanolamine N-methyltransferase | 3 S-Adenosyl-L-Methionine + Phosphatidylethanolamine → 3 S-Adenosyl-L-Homocysteine + 3 H+ + Phosphatidylcholine | endoplasmic_reticulum | - | Pemt | -
Choline phosphatase | H2O + Phosphatidylcholine → H+ + Choline + Phosphatidate | endoplasmic_reticulum | - | Pld1 | -
Phosphatidylserine decarboxylase | H+ + Phosphatidylserine → CO2 + Phosphatidylethanolamine | mitochondrion | - | Pisd | -
Phosphatidylethanolamine N-methyltransferase | 3 S-Adenosyl-L-Methionine + Phosphatidylethanolamine → 3 H+ + 3 S-Adenosyl-L-Homocysteine + Phosphatidylcholine | mitochondrion | - | Pemt | -
Choline phosphatase | H2O + Phosphatidylcholine → H+ + Phosphatidate + Choline | mitochondrion | - | Pld1 | -
Phosphatidate cytidylyltransferase | H+ + Cytidine-5'-Triphosphate + Phosphatidate → Diphosphate + Cytidine-5'-Diphosphate-Diacylglycerol | mitochondrion | - | Cds1 or Cds2 | -
Diacylglycerol Cholinephosphotransferase | 1,2-Diacyl-Sn-Glycerol (Didodecanoyl, N-C12:0) + Cytidine-5'-Diphosphate-Ethanolamine → H+ + Cytidine 5'-Monophosphate + Phosphatidylethanolamine | extracellular | - | - | -
Lipase, Extracellular, Formation of 1-Linoleoylglycerol | H2O + Diglyceride → H+ + R Total + 1-Linoleoylglycerol | extracellular | - | Lpl or Cel | -
Lipase, Extracellular, Formation of 1-Oleoylglycerol | H2O + Diglyceride → H+ + R Total + 1-Oleoylglycerol | extracellular | - | Lpl or Cel | -
Lipase, Extracellular, Formation of 1-Palmitoylglycerol | H2O + Diglyceride → H+ + R Total + 1-Palmitoylglycerol | extracellular | - | Lpl or Cel | -
Lipase, Extracellular, Formation of 1-Stearoylglycerol | H2O + Diglyceride → H+ + R Total + 1-Stearoylglycerol | extracellular | - | Lpl or Cel | -
Lipase, Extracellular, Formation of 1-Linoleoylglycerol | H2O + Diglyceride → H+ + R Total + 1-Arachidonoyl Glycerol | extracellular | - | Lpl or Cel | -
Formation of O-Arachidonoyl Ethanolamine | H2O + 1-Arachidonoyl-Sn-Glycero-3-Phosphoethanolamine → H+ + O-Arachidonoyl Ethanolamine + Phosphatidate | extracellular | - | Pld1 or Pld2 | -
Formation of C12:0-Ethanolamide | H2O + 1-Didecanoylglycerophosphoethanolamine (C12:0 Pe) → Phosphatidate + C12:0-Ethanolamide, Didecanoyl Ethanolamide | extracellular | - | Pld1 or Pld2 | -
Formation of Dihomo-Gamma-Linolenoyl Ethanolamide | H2O + 1-Dihomo-Linolenoylglycerophosphoethanolamine (20:3, Delta 8, 11, 14) → Phosphatidate + Dihomo-Gamma-Linolenoyl Ethanolamide | extracellular | - | Pld1 or Pld2 | -
Formation of Docosahexaenoyl Ethanolamide | H2O + 1-Docosahexenoylglyceroethanolamine (Delta 4, 7, 10, 13, 16, 19), Lpe (22:6) → Phosphatidate + Docosahexaenoyl Ethanolamide | extracellular | - | Pld1 or Pld2 | -
Formation of Docosatetraenoyl Ethanolamide (22:4, Delta 7, 10, 13, 16) | H2O + 1-Docosatetraenoyglycerophosphoethanolamine (22:4, Delta 7, 10, 13, 16) → Phosphatidate + Docosatetraenoyl Ethanolamide (22:4, Delta 7, 10, 13, 16) | extracellular | - | Pld1 or Pld2 | -
Formation of Heptadecanoyl Thanolamide (C17:0) | H2O + 1-Pentadecanoylglycerophosphoethanolamine (C15:0 Pe) → Phosphatidate + Heptadecanoyl Thanolamide (C17:0) | extracellular | - | Pld1 or Pld2 | -
Formation of C16:1-Ethanolamide | H2O + 1-Hexadecenoylglycerophosphoethanolamine (C16:1 Pe, Delta 9) → Phosphatidate + Hexadecenoyl Ethanolamide, C16:1-Ethanolamide (Delta 9) | extracellular | - | Pld1 or Pld2 | -
Formation of Oleoyl Ethanolamide | H2O + 1-Oleoylglycerophosphoethanolamine (Delta 9) → Phosphatidate + Oleoyl Ethanolamide | extracellular | - | Pld1 or Pld2 | -
Formation of Linoleoyl Ethanolamide | H2O + 1-Linoleoylglycerophosphoethanolamine (Delta 9,12) → Phosphatidate + Linoleoyl Ethanolamide | extracellular | - | Pld1 or Pld2 | -
Formation of Pentadecanoyl Thanolamide (C15:0) | H2O + 1-Pentadecanoylglycerophosphoethanolamine (C15:0 Pe) → Phosphatidate + Pentadecanoyl Thanolamide (C15:0) | extracellular | - | Pld1 or Pld2 | -
Formation of Palmitoylethanolamide | H2O + 1-Palmitoylglycerophosphoethanolamine → Phosphatidate + Palmitoylethanolamide | extracellular | - | Pld1 or Pld2 | -
Formation of Stearoyl Ethanolamide | H2O + 1-Stearoylglycerophosphoethanolamine → Phosphatidate + Stearoyl Ethanolamide | extracellular | - | Pld1 or Pld2 | -
Formation of C14:0-Ethanolamide | H2O + 1-Didecanoylglycerophosphoethanolamine (C12:0 Pe) → Phosphatidate + C14:0-Ethanolamide, Tetradecanoyl Ethanolamide | extracellular | - | Pld1 or Pld2 | -
Formation of C13:0-Ethanolamide | H2O + 1-Tridecanoylglycerophosphoethanolamine (C13:0 Pe) → Phosphatidate + Tridecanoyl Thanolamide (C13:0) | extracellular | - | Pld1 or Pld2 | -
1-Acylglycerol-3-Phosphate O-Acyltransferase 1 (C18:2) | Lysophosphatidic Acid + Linoleic Coenzyme A → CoA + Phosphatidate | cytoplasm | - | - | -
Phosphatidate cytidylyltransferase | H+ + Phosphatidate + Cytidine-5'-Triphosphate → Diphosphate + Cytidine-5'-Diphosphate-Diacylglycerol | cytoplasm | - | Cds1 or Cds2 | -
Phosphatidylinositol synthase (Homo sapiens) | Cytidine-5'-Diphosphate-Diacylglycerol + Myo-Inositol ⇌ H+ + Cytidine 5'-Monophosphate + 1-Phosphatidyl-1D-Myo-Inositol | cytoplasm | - | Cdipt | -
Phosphatidylinositol 4-kinase | ATP + 1-Phosphatidyl-1D-Myo-Inositol → ADP + H+ + 1-Phosphatidyl-1D-Myo-Inositol 4-Phosphate | cytoplasm | - | Pi4kb or Pi4k2a or Pi4ka | -
Phosphatidylinositol 4-phosphate 5-kinase | ATP + 1-Phosphatidyl-1D-Myo-Inositol 4-Phosphate → ADP + H+ + Phosphatidylinositol 4,5-Bisphosphate | cytoplasm | - | Pikfyve or Pip4k2b or Pip4k2c or Pip5k1a or Pip5k1c or Pip5k1b or Pip4k2a | -
Formation of 1-Palmitoylglycerophosphoinositol by Phospholipase A2 | H2O + 1-Phosphatidyl-1D-Myo-Inositol → H+ + R Total 2 Position + 1-Palmitoylglycerophosphoinositol | cytoplasm | - | Pla2g6 or Pla2g2a or Pla2g3 or Pla2g4a or Pla2g12a or Pla2g5 or Pla2g2f or Pla2g4b or Pla2g4e | -
Formation of 1-Arachidonoylglycerophosphoinositol by Phospholipase A2 | H2O + 1-Phosphatidyl-1D-Myo-Inositol → H+ + R Total 2 Position + 1-Arachidonoylglycerophosphoinositol | cytoplasm | - | Pla2g6 or Pla2g2a or Pla2g3 or Pla2g4a or Pla2g12a or Pla2g5 or Pla2g2f or Pla2g4b or Pla2g4e | -
Formation of Myelin Sheath | 1-Phosphatidyl-1D-Myo-Inositol + Phosphatidylcholine + Phosphatidylethanolamine + Cholesterol + Phosphatidylserine + Sulfatide Galactocerebroside + Sphingomyelin → Myelin Sheath | cytoplasm | - | - | -
Cardiolipin synthase (homo sapiens) | Cytidine-5'-Diphosphate-Diacylglycerol + Phosphatidylglycerol → H+ + Cytidine 5'-Monophosphate + Cardiolipin | cytoplasm | - | Crls1 | -
Phosphatidyl-CMP: glycerophosphate phosphatidyltransferase | Cytidine-5'-Diphosphate-Diacylglycerol + Glycerol 3-Phosphate → H+ + Cytidine 5'-Monophosphate + Phosphatidyl Glycerol Phosphate | cytoplasm | - | Pgs1 | -
Phosphatidylglycerol phosphate phosphatase (homo sapiens) | H2O + Phosphatidyl Glycerol Phosphate → Orthophosphate + Phosphatidylglycerol | cytoplasm | - | Ptpmt1 | -
Lipoprotein Lipase | H2O + Tags-Chylomicron-Pool → 1,2-Diacylglycerol-Chylomicron-Pool + Fatty-Acid-Chylomicron-Pool | extracellular | - | Lpl | -
Triacylglycerol Lipase | H2O + 1,2-Diacylglycerol-Chylomicron-Pool → Fatty-Acid-Chylomicron-Pool + Monoacylglycerol-Chylomicron-Pool | extracellular | - | Lipe or Pnpla3 or Lipg or Aadac or Dagla or Daglb or Pnliprp2 or Lipc or Cel or Pnlip or Pnpla2 or Lipf or Pnliprp1 | -
ATP:Glycerone Phosphotransferase | ATP + Glycerone → H+ + ADP + Dihydroxyacetone Phosphate | extracellular | - | Tkfc | -
Choline phosphotransferase | Cytidine-5'-Diphosphatecholine + Diglyceride → H+ + Cytidine 5'-Monophosphate + Phosphatidylcholine | cytoplasm | - | Cept1 or Chpt1 | -
Choline phosphatase | H2O + Phosphatidylcholine → H+ + Phosphatidate + Choline | cytoplasm | - | Pld2 or Pld1 | -
Choline O-acetyltransferase | Acetyl Coenzyme A + Choline ⇌ CoA + Acetylcholine | cytoplasm | 2.3.1.6 | Chat | -
Acetylcholinesterase | H2O + Acetylcholine → H+ + Acetate + Choline | cytoplasm | - | Ache or Bche | -
Choline kinase | ATP + Choline → ADP + H+ + Choline Phosphate | cytoplasm | 2.7.1.32 | Chkb or Chka | -
Choline phosphate phosphatase | H2O + Choline Phosphate → Orthophosphate + Choline | cytoplasm | 3.1.3.75 | Phospho1 | -
Phosphatidylserine synthase homo sapiens | L-Serine + Phosphatidylcholine ⇌ Choline + Phosphatidylserine | cytoplasm | - | Ptdss1 | -
Phosphatidylserine synthase homo sapiens | L-Serine + Phosphatidylethanolamine ⇌ Ethanolamine + Phosphatidylserine | cytoplasm | - | Ptdss2 | -
Ethanolamine kinase | ATP + Ethanolamine → ADP + H+ + Ethanolamine Phosphate | cytoplasm | 2.7.1.82 | Chka or Etnk1 or Etnk2 or Chkb | -
Ethanolamine phosphate phosphatase | H2O + Ethanolamine Phosphate → Orthophosphate + Ethanolamine | cytoplasm | 3.1.3.75 | Phospho1 | -
Ethanolamine ammonia-lyase | Ethanolamine → Ammonium + Acetaldehyde | cytoplasm | 4.3.1.7 | - | -
Phosphoethanolamine cytidyltransferase | H+ + Cytidine-5'-Triphosphate + Ethanolamine Phosphate → Diphosphate + Cytidine-5'-Diphosphate-Ethanolamine | cytoplasm | 2.7.7.14 | Pcyt2 | -
Ethanolamine phosphotransferase | Diglyceride + Cytidine-5'-Diphosphate-Ethanolamine → H+ + Cytidine 5'-Monophosphate + Phosphatidylethanolamine | cytoplasm | 2.7.8.1 | Cept1 | -
Formation of 1-Oleoylglycerophosphoethanolamine (Delta 9) by Phospholipase A2 | H2O + Phosphatidylethanolamine → H+ + R Total 2 Position + 1-Oleoylglycerophosphoethanolamine (Delta 9) | cytoplasm | - | Pla2g6 or Pla2g2a or Pla2g3 or Pla2g4a or Pla2g12a or Pla2g5 or Pla2g2f or Pla2g4b or Pla2g4e | -
Formation of 1-Palmitoylglycerophosphoethanolamine by Phospholipase A2 | H2O + Phosphatidylethanolamine → H+ + R Total 2 Position + 1-Palmitoylglycerophosphoethanolamine | cytoplasm | - | Pla2g6 or Pla2g2a or Pla2g3 or Pla2g4a or Pla2g12a or Pla2g5 or Pla2g2f or Pla2g4b or Pla2g4e | -
Formation of 2-Linoleoylglycerophosphoethanolamine by Phospholipase A2 | H2O + Phosphatidylethanolamine → H+ + R Total 2 Position + 2-Linoleoylglycerophosphoethanolamine | cytoplasm | - | Pla2g6 or Pla2g2a or Pla2g3 or Pla2g4a or Pla2g12a or Pla2g5 or Pla2g2f or Pla2g4b or Pla2g4e | -
Formation of 1-Arachidonoyl-Sn-Glycero-3-Phosphoethanolamine by Phospholipase A2 | H2O + Phosphatidylethanolamine → H+ + R Total 2 Position + 1-Arachidonoyl-Sn-Glycero-3-Phosphoethanolamine | cytoplasm | - | Pla2g6 or Pla2g2a or Pla2g3 or Pla2g4a or Pla2g12a or Pla2g5 or Pla2g2f or Pla2g4b or Pla2g4e | -
Formation of 1-Eicosatrienoylglycerophosphoethanolamine (Delta 11, 14, 17), Lpe (20:3) by Phospholipase A2 | H2O + Phosphatidylethanolamine → H+ + R Total 2 Position + 1-Eicosatrienoylglycerophosphoethanolamine (Delta 11, 14, 17), Lpe (20:3) | cytoplasm | - | Pla2g6 or Pla2g2a or Pla2g3 or Pla2g4a or Pla2g12a or Pla2g5 or Pla2g2f or Pla2g4b or Pla2g4e | -
Formation of 1-Docosahexenoylglyceroethanolamine (Delta 4, 7, 10, 13, 16, 19), Lpe (22:6) by Phospholipase A2 | H2O + Phosphatidylethanolamine → H+ + R Total 2 Position + 1-Docosahexenoylglyceroethanolamine (Delta 4, 7, 10, 13, 16, 19), Lpe (22:6) | cytoplasm | - | Pla2g6 or Pla2g2a or Pla2g3 or Pla2g4a or Pla2g12a or Pla2g5 or Pla2g2f or Pla2g4b or Pla2g4e | -
Formation of 1-Docosatetraenoyglycerophosphoethanolamine (22:4, Delta 7, 10, 13, 16) by Phospholipase A2 | H2O + Phosphatidylethanolamine → H+ + R Total 2 Position + 1-Docosatetraenoyglycerophosphoethanolamine (22:4, Delta 7, 10, 13, 16) | cytoplasm | - | Pla2g6 or Pla2g2a or Pla2g3 or Pla2g4a or Pla2g12a or Pla2g5 or Pla2g2f or Pla2g4b or Pla2g4e | -
Formation of 1-Dihomo-Linolenoylglycerophosphoethanolamine (20:3, Delta 8, 11, 14) by Phospholipase A2 | H2O + Phosphatidylethanolamine → H+ + R Total 2 Position + 1-Dihomo-Linolenoylglycerophosphoethanolamine (20:3, Delta 8, 11, 14) | cytoplasm | - | Pla2g6 or Pla2g2a or Pla2g3 or Pla2g4a or Pla2g12a or Pla2g5 or Pla2g2f or Pla2g4b or Pla2g4e | -
Formation of 1-Didecanoylglycerophosphoethanolamine (C12:0 Pe) by Phospholipase A2 | H2O + Phosphatidylethanolamine → H+ + R Total 2 Position + 1-Didecanoylglycerophosphoethanolamine (C12:0 Pe) | cytoplasm | - | Pla2g6 or Pla2g2a or Pla2g3 or Pla2g4a or Pla2g12a or Pla2g5 or Pla2g2f or Pla2g4b or Pla2g4e | -
Formation of 1-Myristoylglycerophosphoethanolamine (C14:0 Pe) by Phospholipase A2 | H2O + Phosphatidylethanolamine → H+ + R Total 2 Position + 1-Myristoylglycerophosphoethanolamine (C14:0 Pe) | cytoplasm | - | Pla2g6 or Pla2g2a or Pla2g3 or Pla2g4a or Pla2g12a or Pla2g5 or Pla2g2f or Pla2g4b or Pla2g4e | -
Formation of 1-Hexadecenoylglycerophosphoethanolamine (C16:1 Pe, Delta 9) by Phospholipase A2 | H2O + Phosphatidylethanolamine → H+ + R Total 2 Position + 1-Hexadecenoylglycerophosphoethanolamine (C16:1 Pe, Delta 9) | cytoplasm | - | Pla2g6 or Pla2g2a or Pla2g3 or Pla2g4a or Pla2g12a or Pla2g5 or Pla2g2f or Pla2g4b or Pla2g4e | -
Formation of 1-Tridecanoylglycerophosphoethanolamine (C13:0 Pe) by Phospholipase A2 | H2O + Phosphatidylethanolamine → H+ + R Total 2 Position + 1-Tridecanoylglycerophosphoethanolamine (C13:0 Pe) | cytoplasm | - | Pla2g6 or Pla2g2a or Pla2g3 or Pla2g4a or Pla2g12a or Pla2g5 or Pla2g2f or Pla2g4b or Pla2g4e | -
Formation of 1-Pentadecanoylglycerophosphoethanolamine (C15:0 Pe) by Phospholipase A2 | H2O + Phosphatidylethanolamine → H+ + R Total 2 Position + 1-Pentadecanoylglycerophosphoethanolamine (C15:0 Pe) | cytoplasm | - | Pla2g6 or Pla2g2a or Pla2g3 or Pla2g4a or Pla2g12a or Pla2g5 or Pla2g2f or Pla2g4b or Pla2g4e | -
Formation of 1-Heptadecanoylglycerophosphoethanolamine (C17:0 Pe) by Phospholipase A2 | H2O + Phosphatidylethanolamine → H+ + R Total 2 Position + 1-Heptadecanoylglycerophosphoethanolamine (C17:0 Pe) | cytoplasm | - | Pla2g6 or Pla2g2a or Pla2g3 or Pla2g4a or Pla2g12a or Pla2g5 or Pla2g2f or Pla2g4b or Pla2g4e | -
Formation of 1-Linoleoylglycerophosphoethanolamine (Delta 9, 12) by Phospholipase A2 | H2O + Phosphatidylethanolamine → H+ + R Total 2 Position + 1-Linoleoylglycerophosphoethanolamine (Delta 9,12) | cytoplasm | - | Pla2g6 or Pla2g2a or Pla2g3 or Pla2g4a or Pla2g12a or Pla2g5 or Pla2g2f or Pla2g4b or Pla2g4e | -
Phospholipase D | H2O + Phosphatidylethanolamine → H+ + Ethanolamine + Phosphatidate-Ld-Pe-Pool | cytoplasm | - | Pld1 or Pld3 or Pld2 or Pld4 | -
Phosphatidate Phosphatase | H2O + Phosphatidate-Ld-Pe-Pool → Orthophosphate + 1,2-Diacylglycerol-Ld-Pe-Pool | cytoplasm | - | Plpp1 or Lpin2 or Plppr2 or Plppr4 or Plppr3 or Lpin3 or Lpin1 or Plpp2 or Plpp5 or Plpp3 or Plpp4 | -
Ethanolaminephosphotransferase | Cytidine-5'-Diphosphate-Ethanolamine + 1,2-Diacylglycerol-Ld-Pe-Pool → H+ + Cytidine 5'-Monophosphate + Phosphatidylethanolamine | cytoplasm | - | Cept1 or Selenoi | -
S-Adenosyl-L-Methionine:Phosphatidylethanolamine N-Methyltransferase | S-Adenosyl-L-Methionine + Phosphatidylethanolamine → 2 H+ + S-Adenosyl-L-Homocysteine + Pe-Nme-Ld-Pool | cytoplasm | - | Pemt | -
S-Adenosyl-L-Methionine:Phosphatidyl-N-Methylethanolamine N-Methyltransferase | S-Adenosyl-L-Methionine + Pe-Nme-Ld-Pool → H+ + S-Adenosyl-L-Homocysteine + Phosphatidyl-N-Dimethylethanolamine | cytoplasm | - | Pemt | -
S-Adenosyl-L-Methionine:Phosphatidyl-N-Dimethylethanolamine N-Methyltransferase | S-Adenosyl-L-Methionine + Phosphatidyl-N-Dimethylethanolamine → S-Adenosyl-L-Homocysteine + Phosphatidylcholine | cytoplasm | - | Pemt | -
S-Adenosyl-L-methionine:ethanolamine-phosphate N-methyltransferase Glycerophospholipid metabolism EC:2.1.1.103 | S-Adenosyl-L-Methionine + Ethanolamine Phosphate ⇌ H+ + S-Adenosyl-L-Homocysteine + N-Methylethanolaminium Phosphate | cytoplasm | 2.1.1.103 | - | -
Phospholipase A2 | H2O + Phosphatidylcholine → H+ + R Total 2 Position + 1-Acyl-Sn-Glycero-3-Phosphocholine | cytoplasm | - | Pla2g6 or Pla2g2a or Pla2g3 or Pla2g4a or Pla2g12a or Pla2g5 or Pla2g2f or Pla2g4b or Pla2g4e | -
Lysophospholipase | H2O + 1-Acyl-Sn-Glycero-3-Phosphocholine → H+ + R Total + Glycerophosphocholine | cytoplasm | - | Pla2g4a or 12735 | -
Glycerophosphocholine Phosphodiesterase | H2O + Glycerophosphocholine → H+ + Choline + Glycerol 2-Phosphate | cytoplasm | - | Gpcpd1 | -
Glycerophosphodiester phosphodiesterase (Glycerophosphocholine) | H2O + Glycerophosphocholine → H+ + Choline + Glycerol 3-Phosphate | cytoplasm | 3.1.4.2, 3.1.4.46 | - | -
Glycerol 3 phosphate dehydrogenase  NAD | H+ + NADH + Dihydroxyacetone Phosphate ⇌ NAD+ + Glycerol 3-Phosphate | cytoplasm | 1.1.1.8, 1.1.1.94 | Gpd1 | -
Glycerol-3-phosphate dehydrogenase (FAD) | FAD + Glycerol 3-Phosphate → FADH2 + Dihydroxyacetone Phosphate | cytoplasm | 1.1.5.3, 1.1.99.5 | Gpd2 | -
Glycerol-3-phosphate dehydrogenase (NADP) | H+ + NADPH + Dihydroxyacetone Phosphate → NADP+ + Glycerol 3-Phosphate | cytoplasm | 1.1.1.94 | Gpd1 | -
Sn-Glycero-3-Phosphocholine Cholinephosphohydrolase | H2O + Glycerophosphocholine → H+ + Choline Phosphate + Glycerol | cytoplasm | - | Enpp6 | -
Choline phosphate cytididyltransferase | H+ + Cytidine-5'-Triphosphate + Choline Phosphate → Diphosphate + Cytidine-5'-Diphosphatecholine | cytoplasm | 2.7.7.15 | Pcyt1a or Pcyt1b | -
Diacylglycerol Cholinephosphotransferase | Cytidine-5'-Diphosphatecholine + 1,2-Diacylglycerol-Ld-Pc-Pool → H+ + Cytidine 5'-Monophosphate + Phosphatidylcholine | cytoplasm | - | Chpt1 or Cept1 | -
Sphingomyelin Synthase, Formation of Sm (D18:1/14:0) | Phosphatidylcholine + N-Acylsphingosine → Diglyceride + Sm (D18:1/14:0), Sphingomyelin | cytoplasm | - | Sgms1 or Sgms2 | -
Diacylglycerol phosphate kinase (homo sapiens) | ATP + Diglyceride → ADP + H+ + Phosphatidate | cytoplasm | - | Dgki or Dgkb or Dgkz or Dgkh or Dgkg or Dgkd or Dgka or Dgke or Dgkq | -
Sphingomyelin Synthase, Formation of Sm (D18:1/21:0) | Phosphatidylcholine + N-Acylsphingosine → Diglyceride + Sm (D18:1/21:0), Sphingomyelin | cytoplasm | - | Sgms1 or Sgms2 | -
Sphingomyelin Synthase, Formation of Sm (D18:1/22:1) | Phosphatidylcholine + N-Acylsphingosine → Diglyceride + Sm (D18:1/22:1), Sphingomyelin | cytoplasm | - | Sgms1 or Sgms2 | -
Sphingomyelin Synthase, Formation of Sm (D18:1/22:0) | Phosphatidylcholine + N-Acylsphingosine → Diglyceride + Sm (D18:1/22:0), Sphingomyelin | cytoplasm | - | Sgms1 or Sgms2 | -
Sphingomyelin Synthase, Formation of Sm (D18:1/23:0) | Phosphatidylcholine + N-Acylsphingosine → Diglyceride + Sm (D18:1/23:0), Sphingomyelin | cytoplasm | - | Sgms1 or Sgms2 | -
Sphingomyelin Synthase, Formation of Sm (D18:0/24:1) | Phosphatidylcholine + N-Acylsphingosine → Diglyceride + Sm (D18:0/24:1), Sphingomyelin | cytoplasm | - | Sgms1 or Sgms2 | -
Sphingomyelin Synthase, Formation of Sm (D18:0/24:0) | Phosphatidylcholine + N-Acylsphingosine → Diglyceride + Sm (D18:0/24:0), Sphingomyelin | cytoplasm | - | Sgms1 or Sgms2 | -
Sphingomyelin Synthase, Formation of Sm (D18:0/24:0) | Phosphatidylcholine + N-Acylsphingosine → Diglyceride + Sm (D18:0/25:0), Sphingomyelin | cytoplasm | - | Sgms1 or Sgms2 | -
Sphingomyelin Synthase, Formation of Sm (D18:1/15:0) | Phosphatidylcholine + N-Acylsphingosine → Diglyceride + Sm (D18:1/15:0), Sphingomyelin | cytoplasm | - | Sgms1 or Sgms2 | -
Sphingomyelin Synthase, Formation of Sm (D18:1/16:1) | Phosphatidylcholine + N-Acylsphingosine → Diglyceride + Sm (D18:1/16:1), Sphingomyelin | cytoplasm | - | Sgms1 or Sgms2 | -
Sphingomyelin Synthase, Formation of Sm (D18:1/16:0) | Phosphatidylcholine + N-Acylsphingosine → Diglyceride + Sm (D18:1/16:0), Sphingomyelin | cytoplasm | - | Sgms1 or Sgms2 | -
Sphingomyelin Synthase, Formation of Sm (D18:1/17:0) | Phosphatidylcholine + N-Acylsphingosine → Diglyceride + Sm (D18:1/17:0), Sphingomyelin | cytoplasm | - | Sgms1 or Sgms2 | -
Sphingomyelin Synthase, Formation of Sm (D18:1/18:0) | Phosphatidylcholine + N-Acylsphingosine → Diglyceride + Sm (D18:1/18:0), Sphingomyelin | cytoplasm | - | Sgms1 or Sgms2 | -
Sphingomyelin Synthase, Formation of Sm (D18:1/18:1) | Phosphatidylcholine + N-Acylsphingosine → Diglyceride + Sm (D18:1/18:1), Sphingomyelin | cytoplasm | - | Sgms1 or Sgms2 | -
Sphingomyelin Synthase, Formation of Sm (D18:1/20:1) | Phosphatidylcholine + N-Acylsphingosine → Diglyceride + Sm (D18:1/20:1), Sphingomyelin | cytoplasm | - | Sgms1 or Sgms2 | -
Sphingomyelin Synthase, Formation of Sm (D18:1/20:0) | Phosphatidylcholine + N-Acylsphingosine → Diglyceride + Sm (D18:1/20:0), Sphingomyelin | cytoplasm | - | Sgms1 or Sgms2 | -
Formation of 1-Myristoylglycerophosphocholine by Phospholipase A2 | H2O + Phosphatidylcholine → H+ + R Total 2 Position + 1-Myristoylglycerophosphocholine | cytoplasm | - | Pla2g6 or Pla2g2a or Pla2g3 or Pla2g4a or Pla2g12a or Pla2g5 or Pla2g2f or Pla2g4b or Pla2g4e | -
Formation of 1-Oleoylglycerophosphocholine (Delta 9) by Phospholipase A2 | H2O + Phosphatidylcholine → H+ + R Total 2 Position + 1-Oleoylglycerophosphocholine (Delta 9) | cytoplasm | - | Pla2g6 or Pla2g2a or Pla2g3 or Pla2g4a or Pla2g12a or Pla2g5 or Pla2g2f or Pla2g4b or Pla2g4e | -
Formation of 1-Palmitoleoylglycerophosphocholine (Delta 9) by Phospholipase A2 | H2O + Phosphatidylcholine → H+ + R Total 2 Position + 1-Palmitoleoylglycerophosphocholine (Delta 9) | cytoplasm | - | Pla2g6 or Pla2g2a or Pla2g3 or Pla2g4a or Pla2g12a or Pla2g5 or Pla2g2f or Pla2g4b or Pla2g4e | -
Formation of 1-Palmitoylglycerophosphocholine by Phospholipase A2 | H2O + Phosphatidylcholine → H+ + R Total 2 Position + 1-Palmitoylglycerophosphocholine | cytoplasm | - | Pla2g6 or Pla2g2a or Pla2g3 or Pla2g4a or Pla2g12a or Pla2g5 or Pla2g2f or Pla2g4b or Pla2g4e | -
Formation of 1-Stearoylglycerophosphocholine by Phospholipase A2 | H2O + Phosphatidylcholine → H+ + R Total 2 Position + 1-Stearoylglycerophosphocholine | cytoplasm | - | Pla2g6 or Pla2g2a or Pla2g3 or Pla2g4a or Pla2g12a or Pla2g5 or Pla2g2f or Pla2g4b or Pla2g4e | -
Formation of 2-Linoleoylglycerophosphocholine by Phospholipase A2 | H2O + Phosphatidylcholine → H+ + R Total 2 Position + 2-Linoleoylglycerophosphocholine | cytoplasm | - | Pla2g6 or Pla2g2a or Pla2g3 or Pla2g4a or Pla2g12a or Pla2g5 or Pla2g2f or Pla2g4b or Pla2g4e | -
Formation of 2-Oleoylglycerophosphocholine by Phospholipase A2 | H2O + Phosphatidylcholine → H+ + R Total 2 Position + 2-Oleoylglycerophosphocholine | cytoplasm | - | Pla2g6 or Pla2g2a or Pla2g3 or Pla2g4a or Pla2g12a or Pla2g5 or Pla2g2f or Pla2g4b or Pla2g4e | -
Formation of 2-Palmitoylglycerophosphocholine by Phospholipase A2 | H2O + Phosphatidylcholine → H+ + R Total 2 Position + 2-Palmitoylglycerophosphocholine | cytoplasm | - | Pla2g6 or Pla2g2a or Pla2g3 or Pla2g4a or Pla2g12a or Pla2g5 or Pla2g2f or Pla2g4b or Pla2g4e | -
Formation of 2-Stearoylglycerophosphocholine by Phospholipase A2 | H2O + Phosphatidylcholine → H+ + R Total 2 Position + 2-Stearoylglycerophosphocholine | cytoplasm | - | Pla2g6 or Pla2g2a or Pla2g3 or Pla2g4a or Pla2g12a or Pla2g5 or Pla2g2f or Pla2g4b or Pla2g4e | -
Formation of 1-Pentadecanoylglycerophosphocholine, Sn1-Lpc (15:0) by Phospholipase A2 | H2O + Phosphatidylcholine → H+ + R Total 2 Position + 1-Pentadecanoylglycerophosphocholine, Sn1-Lpc (15:0) | cytoplasm | - | Pla2g6 or Pla2g2a or Pla2g3 or Pla2g4a or Pla2g12a or Pla2g5 or Pla2g2f or Pla2g4b or Pla2g4e | -
Formation of 1-Arachidonoyl-Glycero-3-Phosphocholine by Phospholipase A2 | H2O + Phosphatidylcholine → H+ + R Total 2 Position + 1-Arachidonoyl-Glycero-3-Phosphocholine | cytoplasm | - | Pla2g6 or Pla2g2a or Pla2g3 or Pla2g4a or Pla2g12a or Pla2g5 or Pla2g2f or Pla2g4b or Pla2g4e | -
Formation of 1-Octadeca-Trienoylglycerophosphocholine, Sn1-Lpc (18:3, Delta 9, 12, 15) by Phospholipase A2 | H2O + Phosphatidylcholine → H+ + R Total 2 Position + 1-Octadeca-Trienoylglycerophosphocholine, Sn1-Lpc (18:3, Delta 9, 12, 15) | cytoplasm | - | Pla2g6 or Pla2g2a or Pla2g3 or Pla2g4a or Pla2g12a or Pla2g5 or Pla2g2f or Pla2g4b or Pla2g4e | -
Formation of 1-Octadeca-Trienoylglycerophosphocholine, Sn1-Lpc (18:3, Delta 6, 9, 12) by Phospholipase A2 | H2O + Phosphatidylcholine → H+ + R Total 2 Position + 1-Octadeca-Trienoylglycerophosphocholine, Sn1-Lpc (18:3, Delta 6, 9, 12) | cytoplasm | - | Pla2g6 or Pla2g2a or Pla2g3 or Pla2g4a or Pla2g12a or Pla2g5 or Pla2g2f or Pla2g4b or Pla2g4e | -
Formation of 1-NoNADecanoylglycerophosphocholine, Sn1-Lpc (19:0) by Phospholipase A2 | H2O + Phosphatidylcholine → H+ + R Total 2 Position + 1-Nonadecanoylglycerophosphocholine, Sn1-Lpc (19:0) | cytoplasm | - | Pla2g6 or Pla2g2a or Pla2g3 or Pla2g4a or Pla2g12a or Pla2g5 or Pla2g2f or Pla2g4b or Pla2g4e | -
Formation of 1-Eicosenoylglycerophosphocholine (Delta 11) , Sn1-Lpc (20:1) by Phospholipase A2 | H2O + Phosphatidylcholine → H+ + R Total 2 Position + 1-Eicosenoylglycerophosphocholine (Delta 11) ,Sn1-Lpc (20:1) | cytoplasm | - | Pla2g6 or Pla2g2a or Pla2g3 or Pla2g4a or Pla2g12a or Pla2g5 or Pla2g2f or Pla2g4b or Pla2g4e | -
Formation of 1-Eicosatetraenoylglycerophosphocholine (Delta 8, 11, 14, 17), Sn1-Lpc (20:4) by Phospholipase A2 | H2O + Phosphatidylcholine → H+ + R Total 2 Position + 1-Eicosatetraenoylglycerophosphocholine (Delta 8, 11, 14, 17), Sn1-Lpc (20:4) | cytoplasm | - | Pla2g6 or Pla2g2a or Pla2g3 or Pla2g4a or Pla2g12a or Pla2g5 or Pla2g2f or Pla2g4b or Pla2g4e | -
Formation of 1-Eicosapentenoylglycerophosphocholine (Delta 5, 8, 11, 14, 17), Sn1-Lpc (20:5) by Phospholipase A2 | H2O + Phosphatidylcholine → H+ + R Total 2 Position + 1-Eicosapentenoylglycerophosphocholine (Delta 5, 8, 11, 14, 17), Sn1-Lpc (20:5) | cytoplasm | - | Pla2g6 or Pla2g2a or Pla2g3 or Pla2g4a or Pla2g12a or Pla2g5 or Pla2g2f or Pla2g4b or Pla2g4e | -
Formation of 1-Docosatetraenoylglycerophosphocholine (Delta 7, 10, 13, 16), Sn1-Lpc (22:4) by Phospholipase A2 | H2O + Phosphatidylcholine → H+ + R Total 2 Position + 1-Docosatetraenoylglycerophosphocholine (Delta 7, 10, 13, 16), Sn1-Lpc (22:4) | cytoplasm | - | Pla2g6 or Pla2g2a or Pla2g3 or Pla2g4a or Pla2g12a or Pla2g5 or Pla2g2f or Pla2g4b or Pla2g4e | -
Formation of 1-Docosapentenoylglycerophosphocholine (Delta 7, 10, 13, 16, 19), Sn1-Lpc (22:5)-W3 by Phospholipase A2 | H2O + Phosphatidylcholine → H+ + R Total 2 Position + 1-Docosapentenoylglycerophosphocholine (Delta 7, 10, 13, 16, 19), Sn1-Lpc (22:5)-W3 | cytoplasm | - | Pla2g6 or Pla2g2a or Pla2g3 or Pla2g4a or Pla2g12a or Pla2g5 or Pla2g2f or Pla2g4b or Pla2g4e | -
Formation of 1-Docosapentenoylglycerophosphocholine (Delta 4, 7, 10, 13, 16), Sn1-Lpc (22:5)-W6 by Phospholipase A2 | H2O + Phosphatidylcholine → H+ + R Total 2 Position + 1-Docosapentenoylglycerophosphocholine (Delta 4, 7, 10, 13, 16), Sn1-Lpc (22:5)-W6 | cytoplasm | - | Pla2g6 or Pla2g2a or Pla2g3 or Pla2g4a or Pla2g12a or Pla2g5 or Pla2g2f or Pla2g4b or Pla2g4e | -
Formation of 1-Docosahexenoylglycerophosphocholine (Delta 4, 7, 10, 13, 16, 19), Sn1-Lpc (22:6) by Phospholipase A2 | H2O + Phosphatidylcholine → H+ + R Total 2 Position + 1-Docosahexenoylglycerophosphocholine (Delta 4, 7, 10, 13, 16, 19), Sn1-Lpc (22:6) | cytoplasm | - | Pla2g6 or Pla2g2a or Pla2g3 or Pla2g4a or Pla2g12a or Pla2g5 or Pla2g2f or Pla2g4b or Pla2g4e | -
Formation of 1-Dihomo-Linolenoylglycerophosphocholine (20:3, Delta 8, 11, 14), Lysopc A C20:3 by Phospholipase A2 | H2O + Phosphatidylcholine → H+ + R Total 2 Position + 1-Dihomo-Linolenoylglycerophosphocholine (20:3, Delta 8, 11, 14), Lysopc A C20:3 | cytoplasm | - | Pla2g6 or Pla2g2a or Pla2g3 or Pla2g4a or Pla2g12a or Pla2g5 or Pla2g2f or Pla2g4b or Pla2g4e | -
Formation of 1-Lignocericylglycerophosphocholine (24:0), Lysopc A C24 by Phospholipase A2 | H2O + Phosphatidylcholine → H+ + R Total 2 Position + 1-Lignocericylglycerophosphocholine (24:0), Lysopc A C24 | cytoplasm | - | Pla2g6 or Pla2g2a or Pla2g3 or Pla2g4a or Pla2g12a or Pla2g5 or Pla2g2f or Pla2g4b or Pla2g4e | -
Formation of Lysopc A C26:1 (Delta 5) by Phospholipase A2 | H2O + Phosphatidylcholine → H+ + R Total 2 Position + Lysopc A C26:1 (Delta 5) | cytoplasm | - | Pla2g6 or Pla2g2a or Pla2g3 or Pla2g4a or Pla2g12a or Pla2g5 or Pla2g2f or Pla2g4b or Pla2g4e | -
Formation of Lysopc A C28:1 (Delta 5) by Phospholipase A2 | H2O + Phosphatidylcholine → H+ + R Total 2 Position + Lysopc A C28:1 (Delta 5) | cytoplasm | - | Pla2g6 or Pla2g2a or Pla2g3 or Pla2g4a or Pla2g12a or Pla2g5 or Pla2g2f or Pla2g4b or Pla2g4e | -
Formation of Lysopc A C28:0 by Phospholipase A2 | H2O + Phosphatidylcholine → H+ + R Total 2 Position + Lysopc A C28:0 | cytoplasm | - | Pla2g6 or Pla2g2a or Pla2g3 or Pla2g4a or Pla2g12a or Pla2g5 or Pla2g2f or Pla2g4b or Pla2g4e | -
Formation of 1-Docosahexaenoylglycerophosphocholine by Phospholipase A2 | H2O + Phosphatidylcholine → H+ + R Total 2 Position + 1-Docosahexaenoylglycerophosphocholine | cytoplasm | - | Pla2g6 or Pla2g2a or Pla2g3 or Pla2g4a or Pla2g12a or Pla2g5 or Pla2g2f or Pla2g4b or Pla2g4e | -
Formation of 1-Eicosadienoylglycerophosphocholine (Delta 11, 14) by Phospholipase A2 | H2O + Phosphatidylcholine → H+ + R Total 2 Position + 1-Eicosadienoylglycerophosphocholine (Delta 11,14) | cytoplasm | - | Pla2g6 or Pla2g2a or Pla2g3 or Pla2g4a or Pla2g12a or Pla2g5 or Pla2g2f or Pla2g4b or Pla2g4e | -
Formation of 1-Eicosatrienoylglycerophosphocholine (Delta 11, 14, 17) by Phospholipase A2 | H2O + Phosphatidylcholine → H+ + R Total 2 Position + 1-Eicosatrienoylglycerophosphocholine (Delta 11, 14, 17) | cytoplasm | - | Pla2g6 or Pla2g2a or Pla2g3 or Pla2g4a or Pla2g12a or Pla2g5 or Pla2g2f or Pla2g4b or Pla2g4e | -
Formation of 1-Heptadecanoylglycerophosphocholine by Phospholipase A2 | H2O + Phosphatidylcholine → H+ + R Total 2 Position + 1-Heptadecanoylglycerophosphocholine | cytoplasm | - | Pla2g6 or Pla2g2a or Pla2g3 or Pla2g4a or Pla2g12a or Pla2g5 or Pla2g2f or Pla2g4b or Pla2g4e | -
Formation of 1-Linoleoylglycerophosphocholine (Delta 9, 12) by Phospholipase A2 | H2O + Phosphatidylcholine → H+ + R Total 2 Position + 1-Linoleoylglycerophosphocholine (Delta 9,12) | cytoplasm | - | Pla2g6 or Pla2g2a or Pla2g3 or Pla2g4a or Pla2g12a or Pla2g5 or Pla2g2f or Pla2g4b or Pla2g4e | -
Phospholipase D | H2O + Phosphatidylcholine → H+ + Choline + Phosphatidate-Ld-Pc-Pool | cytoplasm | - | Pld1 or Pld3 or Pld2 or Pld4 or Pld6 | -
Phosphatidate Phosphatase | H2O + Phosphatidate-Ld-Pc-Pool → Orthophosphate + 1,2-Diacylglycerol-Ld-Pc-Pool | cytoplasm | - | Plpp1 or Lpin2 or Plppr2 or Plppr4 or Plppr3 or Lpin3 or Lpin1 or Plpp2 or Plpp5 or Plpp3 or Plpp4 | -
Phosphatidylcholine:Sterol O-Acyltransferase | Phosphatidylcholine + Cholesterol → 1-Acyl-Sn-Glycero-3-Phosphocholine + Cholesterol Ester | cytoplasm | - | Lcat | -
Alcohol dehydrogenase  glycerol  NADP | NADP+ + Glycerol → H+ + NADPH + D-Glyceraldehyde | cytoplasm | 1.1.1.2, 1.1.1.21, 1.1.1.372, 1.1.1.72 | Akr1b1 or Akr1a1 | -
Glycerol kinase | ATP + Glycerol → ADP + H+ + Glycerol 3-Phosphate | cytoplasm | 2.7.1.30 | Gk or Gk2 | -
Ethanolamine-phosphate phospho-lyase (deaminating) EC:4.2.3.2 | H2O + Ethanolamine Phosphate → Ammonium + Orthophosphate + Acetaldehyde | cytoplasm | 4.2.3.2 | Etnppl | -
Phospholipase D | H2O + Phosphatidylserine → H+ + Phosphatidate + L-Serine | cytoplasm | - | Pld2 | -
Psdm Hsc | H+ + Phosphatidylserine → CO2 + Phosphatidylethanolamine | cytoplasm | - | - | -
Platelet-activating factor acetylhydrolase | H2O + 1-Alkyl 2-Acteylglycerol 3-Phosphocholine → H+ + Acetate + 1-Alkyl 2-Lysoglycerol 3-Phosphocholine | cytoplasm | - | Pafah2 or (Pafah1b2 and Pafah1b3) or (Pafah1b2 and Pafah1b3 and Pafah1b1) | -
Alkyl glycerol phosphocholine acetyl transferase | Acetyl Coenzyme A + 1-Alkyl 2-Lysoglycerol 3-Phosphocholine → CoA + 1-Alkyl 2-Acteylglycerol 3-Phosphocholine | cytoplasm | - | - | -
Phospholipase A2 | H2O + Phosphatidylcholine → H+ + 1-Acyl-Sn-Glycero-3-Phosphocholine + R Total 2 Position | extracellular | - | Pla2g5 or Pla2g1b or Pla2g12a or Pla2g2f or Pla2g2d or Pla2g2a or Pla2g10 or Pla2g2e | -
Formation of IDL | 4 Cholesterol + 4 Triglyceride + 0.5 ApoB100 + 0.5 ApoE → Intermediate Density Lipoprotein | extracellular | - | - | -
Degradation of IDL | 4 H2O + Intermediate Density Lipoprotein → 4 Cholesterol + 4 R Total + 4 R Total 2 Position + 4 R Total 3 Position + 4 Glycerol + 0.5 ApoB100 + 0.5 ApoE | extracellular | - | - | -
Formation of LDL | 5 Cholesterol + 2 Phosphatidylcholine + Triglyceride + 2 ApoB100 → Low Density Lipoprotein | extracellular | - | - | -
Degradation of LDL | H2O + Low Density Lipoprotein → 5 Cholesterol + 2 Phosphatidylcholine + R Total + R Total 2 Position + R Total 3 Position + Glycerol + 2 ApoB100 | extracellular | - | - | -
Formation of HDL | 2 Cholesterol + 2 Phosphatidylcholine + Triglyceride + Apoa1 + ApoE + ApoC1 + ApoC2 + ApoC3 → High Density Lipoprotein | extracellular | - | - | -
Degradation of HDL | H2O + High Density Lipoprotein → 2 Cholesterol + 2 Phosphatidylcholine + R Total + R Total 2 Position + R Total 3 Position + Glycerol + Apoa1 + ApoE + ApoC1 + ApoC2 + ApoC3 | extracellular | - | - | -
1-Acylglycerol-3-Phosphate O-Acyltransferase | 1-Acylglycerol-3P-Ld-Sm-Pool + Acyl Coenzyme A-Ld-Sm-Pool → CoA + Phosphatidate-Ld-Sm-Pool | cytoplasm | - | Abhd5 or Agpat4 or Mboat2 or Agpat5 or Agpat3 or Agpat2 or Mboat1 or Lclat1 or Agpat1 | -
Phosphatidate Phosphatase | H2O + Phosphatidate-Ld-Sm-Pool → Orthophosphate + 1,2-Diacylglycerol-Ld-Sm-Pool | cytoplasm | - | Plpp1 or Lpin2 or Plppr2 or Plppr4 or Plppr3 or Lpin3 or Lpin1 or Plpp2 or Plpp5 or Plpp3 or Plpp4 | -
Triacylglycerol Lipase | H2O + 1,2-Diacylglycerol-Ld-Sm-Pool → Fatty-Acid-Ld-Sm-Pool + 1-Acylglycerol-Ld-Sm-Pool | cytoplasm | - | Lipe or Pnpla3 or Lipg or Aadac or Dagla or Daglb or Pnliprp2 or Lipc or Cel or Pnlip or Pnpla2 or Lipf or Pnliprp1 | -
Acylglycerol Kinase | ATP + 1-Acylglycerol-Ld-Sm-Pool → ADP + H+ + 1-Acylglycerol-3P-Ld-Sm-Pool | cytoplasm | - | Agk | -

Genes: Ache, Cdipt, Cds1, Cds2, Cept1, Chpt1, Chat, Phospho1, Pcyt1a, Pcyt1b, Chkb, Chka, Crls1, Dgki, Dgkb, Dgkz, Dgkh, Dgkg, Dgkd, Dgka, Dgke, Dgkq, Etnk1, Etnk2, Gk, Gk2, Pla2g4a, 12735, Pafah2, Pafah1b2, Pafah1b3, Pafah1b1, Pla2g7, Pld2, Pld1, Pcyt2, Pemt, Ptpmt1, Pgs1, Pikfyve, Pip4k2b, Pip4k2c, Pip5k1a, Pip5k1c, Pip5k1b, Pip4k2a, Pi4kb, Pi4k2a, Pi4ka, Pla2g6, Pla2g2a, Pla2g3, Pla2g12a, Pla2g5, Pla2g2f, Pla2g4b, Pla2g4e, Pla2g1b, Pla2g2d, Pla2g10, Pla2g2e, Pisd, Ptdss1, Ptdss2, Etnppl, Akr1b1, Akr1a1, Sgms1, Sgms2, Lpl, Cel, Gpcpd1, Gpd1, Lipe, Pnpla3, Lipg, Aadac, Dagla, Daglb, Pnliprp2, Lipc, Pnlip, Pnpla2, Lipf, Pnliprp1, Gpd2, Abhd5, Agpat4, Mboat2, Agpat5, Agpat3, Agpat2, Mboat1, Lclat1, Agpat1, Plpp1, Lpin2, Plppr2, Plppr4, Plppr3, Lpin3, Lpin1, Plpp2, Plpp5, Plpp3, Plpp4, Selenoi, Pld3, Pld4, Pld6, Lcat, Bche, Agk, Tkfc, Enpp6

Subsystem: Glycerophospholipid metabolism